# Lysine biosynthesis - Pseudomonas salmasensis
KEGG pathway psam00300
Organism: Pseudomonas salmasensis (Prokaryotes > Bacteria > other Gammaproteobacteria > Pseudomonas)
Projected from a reference pathway through KEGG orthologs, so not all of it need apply to this organism.
Only part of this genome's gene assignments is listed here.
Class: Metabolism > Amino acid metabolism

Lysine biosynthesis, succinyl-DAP pathway, aspartate => lysine (module M00016, complete in this genome)
Step 1: L-Aspartate => 4-Phospho-L-aspartate. ATP + L-Aspartate <=> ADP + 4-Phospho-L-aspartate (R00480, EC 2.7.2.4). Catalysed by aspartate kinase: HU731_008915.
Step 2: 4-Phospho-L-aspartate => L-Aspartate 4-semialdehyde. L-Aspartate 4-semialdehyde + Orthophosphate + NADP+ <=> 4-Phospho-L-aspartate + NADPH + H+ (R02291, EC 1.2.1.11). Catalysed by aspartate-semialdehyde dehydrogenase: asd (HU731_006020).
Step 3: L-Aspartate 4-semialdehyde => (2S,4S)-4-Hydroxy-2,3,4,5-tetrahydrodipicolinate. L-Aspartate 4-semialdehyde + Pyruvate <=> (2S,4S)-4-Hydroxy-2,3,4,5-tetrahydrodipicolinate + H2O (R10147, EC 4.3.3.7). Catalysed by 4-hydroxy-tetrahydrodipicolinate synthase: HU731_022985, dapA (HU731_023205), HU731_026580.
Step 4: (2S,4S)-4-Hydroxy-2,3,4,5-tetrahydrodipicolinate => 2,3,4,5-Tetrahydrodipicolinate. 2,3,4,5-Tetrahydrodipicolinate + NAD+ + H2O <=> (2S,4S)-4-Hydroxy-2,3,4,5-tetrahydrodipicolinate + NADH + H+ (R04198, EC 1.17.1.8). Catalysed by 4-hydroxy-tetrahydrodipicolinate reductase: dapB (HU731_011525). Alternatively: 2,3,4,5-Tetrahydrodipicolinate + NADP+ + H2O <=> (2S,4S)-4-Hydroxy-2,3,4,5-tetrahydrodipicolinate + NADPH + H+ (R04199, EC 1.17.1.8). Catalysed by 4-hydroxy-tetrahydrodipicolinate reductase: dapB.
Step 5: 2,3,4,5-Tetrahydrodipicolinate => N-Succinyl-2-L-amino-6-oxoheptanedioate. Succinyl-CoA + 2,3,4,5-Tetrahydrodipicolinate + H2O <=> CoA + N-Succinyl-2-L-amino-6-oxoheptanedioate (R04365, EC 2.3.1.117). Catalysed by 2,3,4,5-tetrahydropyridine-2,6-dicarboxylate N-succinyltransferase: dapD (HU731_022290).
Step 6: N-Succinyl-2-L-amino-6-oxoheptanedioate <=> N-Succinyl-LL-2,6-diaminoheptanedioate. N-Succinyl-LL-2,6-diaminoheptanedioate + 2-Oxoglutarate <=> N-Succinyl-2-L-amino-6-oxoheptanedioate + L-Glutamate (R04475, EC 2.6.1.17). Catalysed by acetylornithine/N-succinyldiaminopimelate aminotransferase: HU731_013150, HU731_024080; N-succinyldiaminopimelate aminotransferase: dapC (HU731_022305).
Step 7: N-Succinyl-LL-2,6-diaminoheptanedioate => LL-2,6-Diaminoheptanedioate. N-Succinyl-LL-2,6-diaminoheptanedioate + H2O <=> Succinate + LL-2,6-Diaminoheptanedioate (R02734, EC 3.5.1.18). Catalysed by succinyl-diaminopimelate desuccinylase: dapE (HU731_022265).
Step 8: LL-2,6-Diaminoheptanedioate <=> meso-2,6-Diaminoheptanedioate (R02735, EC 5.1.1.7). Catalysed by diaminopimelate epimerase: dapF (HU731_015030).
Step 9: meso-2,6-Diaminoheptanedioate => L-Lysine. meso-2,6-Diaminoheptanedioate <=> L-Lysine + CO2 (R00451, EC 4.1.1.20). Catalysed by diaminopimelate decarboxylase: lysA (HU731_015025).

Further reactions
  meso-2,6-Diaminoheptanedioate => UDP-N-acetylmuramoyl-L-alanyl-gamma-D-glutamyl-meso-2,6-diaminopimelate. ATP + UDP-N-acetylmuramoyl-L-alanyl-D-glutamate + meso-2,6-Diaminoheptanedioate <=> ADP + Orthophosphate + UDP-N-acetylmuramoyl-L-alanyl-gamma-D-glutamyl-meso-2,6-diaminopimelate (R02788, EC 6.3.2.13). Catalysed by UDP-N-acetylmuramoyl-L-alanyl-D-glutamate--2,6-diaminopimelate ligase: HU731_020785.
  UDP-N-acetylmuramoyl-L-alanyl-gamma-D-glutamyl-meso-2,6-diaminopimelate => UDP-N-acetylmuramoyl-L-alanyl-D-glutamyl-6-carboxy-L-lysyl-D-alanyl-D-alanine. ATP + UDP-N-acetylmuramoyl-L-alanyl-gamma-D-glutamyl-meso-2,6-diaminopimelate + D-Alanyl-D-alanine <=> ADP + Orthophosphate + UDP-N-acetylmuramoyl-L-alanyl-D-glutamyl-6-carboxy-L-lysyl-D-alanyl-D-alanine (R04617, EC 6.3.2.10). Catalysed by UDP-N-acetylmuramoyl-tripeptide--D-alanyl-D-alanine ligase: HU731_020790.
  L-Homoserine <=> L-Aspartate 4-semialdehyde. L-Homoserine + NAD+ <=> L-Aspartate 4-semialdehyde + NADH + H+ (R01773, EC 1.1.1.3). Catalysed by homoserine dehydrogenase: HU731_010255.
  L-Homoserine <=> L-Aspartate 4-semialdehyde. L-Homoserine + NADP+ <=> L-Aspartate 4-semialdehyde + NADPH + H+ (R01775, EC 1.1.1.3). Catalysed by homoserine dehydrogenase: HU731_010255.

Modules complete in this genome
  Lysine biosynthesis, succinyl-DAP pathway, aspartate => lysine (M00016)
